Organism: Eucalyptus grandis
Source: MapMan bin assignment (PLAZA 5.0)

Genes assigned to this bin (1):
- LOC104415266 (dihydrolipoyl dehydrogenase 1, mitochondrial)

MapMan bin: Photosynthesis > photorespiration > glycine decarboxylase complex > dihydrolipoyl dehydrogenase component L-protein
Identifier: 1.3.4.3
Parent bin: Photosynthesis > photorespiration > glycine decarboxylase complex
